Pathway: Toluene degradation - Halobacillus shinanisalinarum
KEGG pathway hshi00623
Organism: Halobacillus shinanisalinarum (Prokaryotes > Bacteria > Bacilli > Halobacillus)
The steps and any description are KEGG's general ones. This genome's genes are matched to them by orthology.
Class: Metabolism > Xenobiotics biodegradation and metabolism

Reactions:
  4-Hydroxybenzaldehyde => 4-Hydroxybenzoate. 4-Hydroxybenzaldehyde + NADP+ + H2O <=> 4-Hydroxybenzoate + NADPH + H+ (R01294, EC 1.2.1.96). Catalysed by 4-hydroxybenzaldehyde dehydrogenase (NADP+): MUO14_14460.
  4-Hydroxy-3-methylbenzaldehyde => 4-Hydroxy-3-methylbenzoate. 4-Hydroxy-3-methylbenzaldehyde + NADP+ + H2O <=> 4-Hydroxy-3-methylbenzoate + NADPH + H+ (R11195, EC 1.2.1.96). Catalysed by 4-hydroxybenzaldehyde dehydrogenase (NADP+): MUO14_14460.
